Atrazine degradation - Sinorhizobium numidicum
KEGG pathway enu00791
Organism: Sinorhizobium numidicum (Prokaryotes > Bacteria > Alphaproteobacteria > Sinorhizobium)
Genes are placed on KEGG's reference pathway by orthology. The organism may not use every step.
Class: Metabolism > Xenobiotics biodegradation and metabolism

Reactions
* Urea => CO2. Urea + H2O <=> CO2 + 2 Ammonia (R00131, EC 3.5.1.5). Catalysed by urease subunit alpha: ureC (PYH37_005038); urease subunit beta: PYH37_005040; urease subunit gamma: PYH37_005042.
* Urea => HCO3-. Urea + 2 H2O <=> HCO3- + 2 Ammonia (R13420, EC 3.5.1.5). Catalysed by urease subunit alpha: ureC; urease subunit beta: PYH37_005040; urease subunit gamma: PYH37_005042.
* Hydroxyatrazine => N-Isopropylammelide. Hydroxyatrazine + H2O <=> N-Isopropylammelide + Ethylamine (R05559, EC 3.5.4.43). Catalysed by hydroxydechloroatrazine ethylaminohydrolase: PYH37_001504, PYH37_006390.
* 2-Chloro-4-hydroxy-6-amino-1,3,5-triazine => Ammelide. 2-Chloro-4-hydroxy-6-amino-1,3,5-triazine + H2O <=> Ammelide + Hydrochloric acid (R06966, EC 3.5.4.43). Catalysed by hydroxydechloroatrazine ethylaminohydrolase: PYH37_001504, PYH37_006390.
